Malonyl-CoA biosynthesis in Mesorhizobium prunaredense

Class: Lipid metabolism. Proteins placed by automatic annotation (unreviewed entries).

Sub-pathway: malonyl-CoA from acetyl-CoA
Step 1 of 1: biotin carboxylase (EC 6.3.4.14). Genes: accC (BQ8794_270042, A0A1R3V8J6)
  N(6)-biotinyl-L-lysyl-[protein] + hydrogencarbonate + ATP = N(6)-carboxybiotinyl-L-lysyl-[protein] + ADP + phosphate + H(+) [RHEA:13501]
Step 1 of 1: acetyl-CoA carboxytransferase (EC 2.1.3.15). Genes: accA (BQ8794_110124, A0A1R3V0B7), accD (BQ8794_140333, A0A1R3V4P3)
  N(6)-carboxybiotinyl-L-lysyl-[protein] + acetyl-CoA = N(6)-biotinyl-L-lysyl-[protein] + malonyl-CoA [RHEA:54728]
